L-asparagine biosynthesis in Aquipluma nitroreducens

Class: Amino-acid biosynthesis. Proteins placed by automatic annotation (unreviewed entries).

Sub-pathway: L-asparagine from L-aspartate (ammonia route)
Step 1 of 1: aspartate--ammonia ligase (EC 6.3.1.1). Genes: asnA (AQPE_3839, A0A5K7SDH0)
  L-aspartate + NH4(+) + ATP = L-asparagine + AMP + diphosphate + H(+) [RHEA:11372]
